Organism: Caenorhabditis elegans

Inferred computationally, by protein orthology, from the curated human pathway; names of forms and residue numbers follow that pathway's proteins.

Steps, following the curated links (steps without a link are placed after those that make their inputs):

Step 1. NRXNs bind NLGNs
Equation: nrx-1 + NLGN dimers => NRXNs:NLGN dimers
Location: plasma membrane
Where:
  NLGN dimers = any of NLGN1 dimer, NLGN2 dimer, NLGN3 dimer, NLGN4X dimer, NLGN4Y dimer
  NLGN1 dimer = complex of 2 glit-1
  NLGN2 dimer = complex of 2 glit-1
  NLGN3 dimer = complex of 2 nlg-1
  NLGN4X dimer = complex of 2 glit-1
  NLGN4Y dimer = complex of 2 glit-1
  NRXNs:NLGN dimers = complex of nrx-1, NLGN dimers
Evidence (PubMed): 25378172, 18923512, 21282647, 18093522, 8576240, 18812509, 18084303, 18093521, 16337696, 16846852, 7736595, 15540461, 16242404, 7695896, 17897391, 22278667, 16624946, 9927700
Followed by: step 3

Step 2. Protein 4.1 binds CASK
Equation: lin-2 + Protein 4.1 => CASK:Protein 4.1
Location: cytosol
Where:
  Protein 4.1 = any of frm-1, frm-2
  CASK:Protein 4.1 = complex of lin-2, Protein 4.1
Evidence (PubMed): 17219717, 11604393
Followed by: step 3

Step 3. NRXNs bind CASK:Protein 4.1
Equation: CASK:Protein 4.1 [cytosol] + NRXNs:NLGN dimers [plasma membrane] => NRXNs:NLGN dimers:CASK:Protein 4.1 [plasma membrane]
Where:
  NRXNs:NLGN dimers:CASK:Protein 4.1 = complex of CASK:Protein 4.1, NRXNs:NLGN dimers
Evidence (PubMed): 11604393, 9753324

Step 4. ABP1 binds SHANK proteins
Equation: DBNL (F35A5.8) [cytosol] + NRXNs:NLGN dimer:PSD-95:GKAP1-4:SHANK1,2,3 [plasma membrane] => NRXNs:NLGN dimer:PSD-95:GKAP1-4:SHANK1,2,3:DBNL [cytosol]
Where:
  NRXNs:NLGN dimer:PSD-95:GKAP1-4:SHANK1,2,3 = complex of NRXNs:NLGN dimer:PSD-95:GKAP1-4, shn-1
  NRXNs:NLGN dimer:PSD-95:GKAP1-4 = complex of NRXNs:NLGN dimers:PSD-95 members, dlgr-1
  NRXNs:NLGN dimers:PSD-95 members = complex of dlg-1, NRXNs:NLGN dimers
  NRXNs:NLGN dimer:PSD-95:GKAP1-4:SHANK1,2,3:DBNL = complex of DBNL (F35A5.8), NRXNs:NLGN dimer:PSD-95:GKAP1-4:SHANK1,2,3
Evidence (PubMed): 18829961

Genes (10): F35A5.8, dlg-1, dlgr-1, frm-1, frm-2, glit-1, lin-2, nlg-1, nrx-1, shn-1

These steps make up the pathway: Neurexins and neuroligins
Reactome R-CEL-6794361

Parent pathway: Protein-protein interactions at synapses

Evidence (PubMed): 17275284, 22424845, 18923512, 23559421, 16337695, 17299456, 21155806